L-methionine biosynthesis via de novo pathway in Methyloradius palustris

Class: Amino-acid biosynthesis. Proteins placed by automatic annotation (unreviewed entries).

Sub-pathway: L-homoserine from L-aspartate
Step 1 of 3: aspartate kinase (EC 2.7.2.4). Genes: ZMTM_06110 (A0A8D5G723)
  L-aspartate + ATP = 4-phospho-L-aspartate + ADP [RHEA:23776]
Step 2 of 3: aspartate-semialdehyde dehydrogenase (EC 1.2.1.11). Genes: asd (ZMTM_11380, A0A8D5GDZ2)
  L-aspartate 4-semialdehyde + phosphate + NADP(+) = 4-phospho-L-aspartate + NADPH + H(+) [RHEA:24284]

Sub-pathway: O-succinyl-L-homoserine from L-homoserine
Step 1 of 1: homoserine O-succinyltransferase (EC 2.3.1.46). Genes: metX (ZMTM_23500, A0A8D5GAN2)
  L-homoserine + succinyl-CoA = O-succinyl-L-homoserine + CoA [RHEA:22008]

Sub-pathway: L-homocysteine from O-succinyl-L-homoserine
Step 1 of 1. Genes: metZ (ZMTM_11490, A0A8D5G032)
  O-succinyl-L-homoserine + hydrogen sulfide = L-homocysteine + succinate [RHEA:27826]

Sub-pathway: L-methionine from L-homocysteine (MetE route)
Step 1 of 1: 5-methyltetrahydropteroyltriglutamate--homocysteine S-methyltransferase (EC 2.1.1.14). Genes: metE (ZMTM_04010, A0A8D5G6M9)
  5-methyltetrahydropteroyltri-L-glutamate + L-homocysteine = tetrahydropteroyltri-L-glutamate + L-methionine [RHEA:21196]

Sub-pathway: L-methionine from L-homocysteine (MetH route)
Step 1 of 1: methionine synthase (EC 2.1.1.13). Genes: metH (ZMTM_23950, A0A8E3ZI51)
  (6S)-5-methyl-5,6,7,8-tetrahydrofolate + L-homocysteine = (6S)-5,6,7,8-tetrahydrofolate + L-methionine [RHEA:11172]

Not placed at a step:
Other members. Genes: ZMTM_16450 (A0A8D5G948)
